Carnitine biosynthesis in Octodon degus

Class: Amine and polyamine biosynthesis. Proteins placed by automatic annotation (unreviewed entries).

Member: trimethyllysine dioxygenase (EC 1.14.11.8). Genes: Tmlhe (A0A6P6DWP9)
  N(6),N(6),N(6)-trimethyl-L-lysine + 2-oxoglutarate + O2 = (3S)-3-hydroxy-N(6),N(6),N(6)-trimethyl-L-lysine + succinate + CO2 [RHEA:14181]
Member: gamma-butyrobetaine dioxygenase (EC 1.14.11.1). Genes: Bbox1 (A0A6P3FE75)
  4-(trimethylamino)butanoate + 2-oxoglutarate + O2 = carnitine + succinate + CO2 [RHEA:24028]
